One subsystem of AGORA2 Alistipes onderdonkii ERR1204041, a genome-scale metabolic model of Alistipes onderdonkii ERR1204041, version 2.01: 3 reactions and 5 genes.

reaction | equation | compartment | EC | gene rule | PMID
Superoxide Dismutase | 2 H+ + 2 superoxide → Hydrogen peroxide + O2 | cytosol | 1.15.1.1 | ERR1204041.contigs.RAST.CDS.1857 | -
hydrogen peroxide reductase (thioredoxin) | Hydrogen peroxide + Reduced thioredoxin → 2 H2O + Oxidized thioredoxin | cytosol | 1.11.1.7 | ERR1204041.contigs.RAST.CDS.808 or ERR1204041.contigs.RAST.CDS.2603 or ERR1204041.contigs.RAST.CDS.1971 | -
Hydrogen-Peroxide:Hydrogen-Peroxide Oxidoreductase Ec:1.11.1.6 | 2 Hydrogen peroxide → 2 H2O + O2 | cytosol | 1.11.1.6 | ERR1204041.contigs.RAST.CDS.2152 | -

Subsystem: ROS detoxification